# Benzoate degradation - Mycolicibacterium pallens
KEGG pathway mpae00362
Organism: Mycolicibacterium pallens (Prokaryotes > Bacteria > Actinomycetota > Mycolicibacterium)
Derived from the reference map by orthology, which does not show that the pathway is active here.
Class: Metabolism > Xenobiotics biodegradation and metabolism

Reactions
2-Hydroxycyclohexane-1-carbonyl-CoA => 2-Oxocyclohexane-1-carbonyl-CoA. 2-Hydroxycyclohexane-1-carbonyl-CoA + NAD+ <=> 2-Oxocyclohexane-1-carbonyl-CoA + NADH + H+ (R05582, EC 1.1.1.-). Catalysed by 2-hydroxycyclohexanecarboxyl-CoA dehydrogenase: K0O64_08045, K0O64_10805, K0O64_15595.
2-Oxo-2,3-dihydrofuran-5-acetate => 3-Oxoadipate. 2-Oxo-2,3-dihydrofuran-5-acetate + H2O <=> 3-Oxoadipate (R02991, EC 3.1.1.24). Catalysed by 3-oxoadipate enol-lactonase / 4-carboxymuconolactone decarboxylase: pcaC (K0O64_27270).
Cyclohexane-1-carboxylate => trans-4-Hydroxycyclohexanecarboxylate. Cyclohexane-1-carboxylate + 2 Reduced ferredoxin + Oxygen + 2 H+ <=> trans-4-Hydroxycyclohexanecarboxylate + 2 Oxidized ferredoxin + H2O (R13327, EC 1.14.15.40). Catalysed by 3-phenylpropionate/trans-cinnamate dioxygenase ferredoxin reductase component: K0O64_27725; ferredoxin, 2Fe-2S: K0O64_27730.
2-Hydroxy-2,4-pentadienoate => 4-Hydroxy-2-oxopentanoate. 2-Hydroxy-2,4-pentadienoate + H2O <=> 4-Hydroxy-2-oxopentanoate (R02601, EC 4.2.1.80). Catalysed by 2-keto-4-pentenoate hydratase: K0O64_09015, K0O64_25860.
4-Hydroxy-2-oxopentanoate => Acetaldehyde + Pyruvate. Acetaldehyde + Pyruvate <=> 4-Hydroxy-2-oxopentanoate (R00750, EC 4.1.3.39). Catalysed by 4-hydroxy 2-oxovalerate aldolase: dmpG (K0O64_09025), dmpG (K0O64_25850).
Acetaldehyde <=> Acetyl-CoA. Acetaldehyde + CoA + NAD+ <=> Acetyl-CoA + NADH + H+ (R00228, EC 1.2.1.10). Catalysed by acetaldehyde dehydrogenase: K0O64_09020, K0O64_25855.
2-Hydroxymuconate <=> gamma-Oxalocrotonate (R03966, EC 5.3.2.6). Catalysed by 4-oxalocrotonate tautomerase: K0O64_18705.
3-Oxoadipate => 3-Oxoadipyl-CoA. Succinyl-CoA + 3-Oxoadipate <=> Succinate + 3-Oxoadipyl-CoA (R02990, EC 2.8.3.6). Catalysed by 3-oxoadipate CoA-transferase, alpha subunit: K0O64_27265; 3-oxoadipate CoA-transferase, beta subunit: K0O64_27260.
3-Oxoadipyl-CoA => Succinyl-CoA + Acetyl-CoA. Succinyl-CoA + Acetyl-CoA <=> CoA + 3-Oxoadipyl-CoA (R00829, EC 2.3.1.16). Catalysed by acetyl-CoA acyltransferase: K0O64_02675, K0O64_05735, K0O64_06190, K0O64_12690, K0O64_14985, K0O64_21535, K0O64_25915, K0O64_25980, K0O64_21600.
3,4-Dihydroxybenzoate => 3-Carboxy-cis,cis-muconate. 3,4-Dihydroxybenzoate + Oxygen <=> 3-Carboxy-cis,cis-muconate (R01631, EC 1.13.11.3). Catalysed by protocatechuate 3,4-dioxygenase, alpha subunit: pcaG (K0O64_27280), K0O64_27510; protocatechuate 3,4-dioxygenase, beta subunit: pcaH (K0O64_27285).
3-Carboxy-cis,cis-muconate => 2-Carboxy-2,5-dihydro-5-oxofuran-2-acetate. 2-Carboxy-2,5-dihydro-5-oxofuran-2-acetate <=> 3-Carboxy-cis,cis-muconate (R03307, EC 5.5.1.2). Catalysed by 3-carboxy-cis,cis-muconate cycloisomerase: K0O64_27275.
2-Carboxy-2,5-dihydro-5-oxofuran-2-acetate <=> 2-Oxo-2,3-dihydrofuran-5-acetate. 2-Carboxy-2,5-dihydro-5-oxofuran-2-acetate <=> 2-Oxo-2,3-dihydrofuran-5-acetate + CO2 (R03470, EC 4.1.1.44). Catalysed by 4-carboxymuconolactone decarboxylase: K0O64_12355, K0O64_21555, K0O64_25405, K0O64_26430; 3-oxoadipate enol-lactonase / 4-carboxymuconolactone decarboxylase: pcaC.
Parapyruvate => Pyruvate. Parapyruvate <=> 2 Pyruvate (R00008, EC 4.1.3.17). Catalysed by 4-hydroxy-4-methyl-2-oxoglutarate aldolase: K0O64_27710.
Pimeloyl-CoA => 6-Carboxyhex-2-enoyl-CoA. Pimeloyl-CoA + NAD+ <=> 6-Carboxyhex-2-enoyl-CoA + NADH + H+ (R05311, EC 1.3.1.62). Catalysed by pimeloyl-CoA dehydrogenase large subunit: K0O64_17740; pimeloyl-CoA dehydrogenase small subunit: K0O64_09090.
3-Hydroxypimeloyl-CoA => 3-Oxopimeloyl-CoA. 3-Hydroxypimeloyl-CoA + NAD+ <=> 3-Oxopimeloyl-CoA + NADH + H+ (R05305, EC 1.1.1.35). Catalysed by 3-hydroxyacyl-CoA dehydrogenase / enoyl-CoA hydratase / 3-hydroxybutyryl-CoA epimerase: K0O64_24470.
3-Oxopimeloyl-CoA => Glutaryl-CoA. 3-Oxopimeloyl-CoA + CoA <=> Glutaryl-CoA + Acetyl-CoA (R05586, EC 2.3.1.16). Catalysed by acetyl-CoA acyltransferase: K0O64_02675, K0O64_05735, K0O64_06190, K0O64_12690, K0O64_14985, K0O64_21535, K0O64_25915, K0O64_25980, K0O64_21600.
Glutaryl-CoA => Crotonoyl-CoA. Glutaryl-CoA + Electron-transferring flavoprotein <=> Crotonoyl-CoA + Reduced electron-transferring flavoprotein + CO2 (R02488, EC 1.3.8.6). Catalysed by glutaryl-CoA dehydrogenase: K0O64_01880.
Crotonoyl-CoA => (S)-3-Hydroxybutanoyl-CoA. (S)-3-Hydroxybutanoyl-CoA <=> Crotonoyl-CoA + H2O (R03026, EC 4.2.1.17). Catalysed by enoyl-CoA hydratase: K0O64_05800, K0O64_09510, K0O64_13360, K0O64_20570; 3-hydroxyacyl-CoA dehydrogenase / enoyl-CoA hydratase / 3-hydroxybutyryl-CoA epimerase: K0O64_24470.
(S)-3-Hydroxybutanoyl-CoA => Acetoacetyl-CoA. (S)-3-Hydroxybutanoyl-CoA + NADP+ <=> Acetoacetyl-CoA + NADPH + H+ (R01976, EC 1.1.1.157). Catalysed by 3-hydroxybutyryl-CoA dehydrogenase: K0O64_03505.
Acetoacetyl-CoA => Acetyl-CoA. 2 Acetyl-CoA <=> CoA + Acetoacetyl-CoA (R00238, EC 2.3.1.16, 2.3.1.9). Catalysed by acetyl-CoA C-acetyltransferase: K0O64_25915, K0O64_25980, K0O64_01620, K0O64_05815, K0O64_07020, K0O64_15930, K0O64_21315, K0O64_21400, K0O64_21600, K0O64_21880, K0O64_23710, K0O64_24010, K0O64_24475, K0O64_24750, K0O64_24810, K0O64_25780; acetyl-CoA acyltransferase: K0O64_02675, K0O64_05735, K0O64_06190, K0O64_12690, K0O64_14985, K0O64_21535, K0O64_25915, K0O64_25980, K0O64_21600.
(1E)-4-Oxobut-1-ene-1,2,4-tricarboxylate => 4-Carboxy-4-hydroxy-2-oxoadipate. 4-Carboxy-4-hydroxy-2-oxoadipate <=> (1E)-4-Oxobut-1-ene-1,2,4-tricarboxylate + H2O (R04478, EC 4.2.1.83). Catalysed by 4-oxalmesaconate hydratase: K0O64_27705.
4-Carboxy-4-hydroxy-2-oxoadipate <=> Oxaloacetate + Pyruvate (R00350, EC 4.1.3.17). Catalysed by 4-hydroxy-4-methyl-2-oxoglutarate aldolase: K0O64_27710.

Compounds on the reference map, across all species
Pyruvate; Acetyl-CoA; Oxaloacetate; Acetaldehyde; Catechol; Succinyl-CoA; Phenol; 4-Hydroxybenzoate; Benzoate; 2,3-Dihydroxybenzoate; 3,4-Dihydroxybenzoate; Acetoacetyl-CoA; Benzoyl-CoA; Glutaryl-CoA; Hydroquinone; 3-Hydroxybenzoate; 2-Hydroxy-2,4-pentadienoate; 2,5-Dihydroxybenzoate; 2-Hydroxymuconate semialdehyde; 3-Oxoadipate; Crotonoyl-CoA; Pimeloyl-CoA; (S)-3-Hydroxybutanoyl-CoA; 3-Carboxy-cis,cis-muconate; 2-Carboxy-2,5-dihydro-5-oxofuran-2-acetate; Benzene; Resorcinol; 2-Maleylacetate; 3-Oxoadipyl-CoA; Glutaconyl-1-CoA; cis,cis-Muconate; 2-Hydroxymuconate; 4-Methoxybenzoate; Benzene-1,2,4-triol; 4-Hydroxybenzoyl-CoA; gamma-Oxalocrotonate; 2-Oxo-2,3-dihydrofuran-5-acetate; 4-Hydroxy-2-oxopentanoate; 2-Pyrone-4,6-dicarboxylate; 3-Hydroxy-cis,cis-muconate; 4-Oxocyclohexanecarboxylate; cis-1,2-Dihydrobenzene-1,2-diol; 4-Carboxy-4-hydroxy-2-oxoadipate; (1E,3E)-4-Hydroxybuta-1,3-diene-1,2,4-tricarboxylate; trans-4-Hydroxycyclohexanecarboxylate; (1E)-4-Oxobut-1-ene-1,2,4-tricarboxylate; 3-Carboxy-2-hydroxymuconate semialdehyde; 4-Carboxy-2-hydroxymuconate semialdehyde; 3-Carboxy-2,5-dihydro-5-oxofuran-2-acetate; 2-Hydroxy-2-hydropyrone-4,6-dicarboxylate; Parapyruvate; 4-Methylene-2-oxoglutarate; (1R,6S)-1,6-Dihydroxycyclohexa-2,4-diene-1-carboxylate; Cyclohexa-1,5-diene-1-carbonyl-CoA; 2-Aminobenzenesulfonate; 3-Sulfocatechol; 3-Hydroxypimeloyl-CoA; 3-Oxopimeloyl-CoA; 6-Carboxyhex-2-enoyl-CoA; 6-Hydroxycyclohex-1-ene-1-carbonyl-CoA; Cyclohexa-2,5-diene-1-carbonyl-CoA; Cyclohexa-1,4-diene-1-carbonyl-CoA; Cyclohex-1-ene-1-carbonyl-CoA; 2-Hydroxycyclohexane-1-carbonyl-CoA; 2-Oxocyclohexane-1-carbonyl-CoA; 6-Oxocyclohex-1-ene-1-carbonyl-CoA; Cyclohexane-1-carboxylate; Cyclohexane-1-carbonyl-CoA; 5-Carboxy-2-pentenoyl-CoA; (S)-5-Oxo-2,5-dihydrofuran-2-acetate; 3,4-Didehydroadipyl-CoA; 3,4-Didehydroadipyl-CoA semialdehyde; 2,3-Epoxy-2,3-dihydrobenzoyl-CoA; 2,6-Dihydroxybenzoate; cis-4-Hydroxycyclohexane-1-carboxylate; 4-Oxocyclohex-2-ene-1-carboxylate; 4-Oxocyclohex-2,5-dienecarboxylate

Related pathways
Glycolysis / Gluconeogenesis; Citrate cycle (TCA cycle); Tyrosine metabolism; Phenylalanine metabolism; Chlorocyclohexane and chlorobenzene degradation; Aminobenzoate degradation; Folate biosynthesis
